MapMan bin: Multi-process regulation > phosphatidylinositol and inositol phosphate system > degradation > phosphatidylinositol 3-phosphate phosphatase (MTM)
Species: Helianthus annuus
Database: MapMan bin assignment (PLAZA 5.0)
Identifier: 27.5.2.6
Parent bin: Multi-process regulation > phosphatidylinositol and inositol phosphate system > degradation

Genes assigned to this bin (4):
HanXRQChr14g0456291 HanXRQChr12g0368431 HanXRQChr14g0456301 HanXRQChr08g0218151
